One subsystem of Gut microbiome atlas model msp_1381, a genome-scale metabolic model of Agathobaculum sp. Marseille-P4005 (metagenomic species pangenome msp_1381): 3 reactions.
The model file names no subsystems; reactions are grouped by the subsystem or pathway that their identifiers have in BiGG, VMH, KEGG or MetaCyc, so a group may be only a fragment of its pathway.

1. Ethanolamine ammonia-lyase, EC 4.3.1.7
   Aminoethanol -> NH3 + Acetaldehyde  (cytosol)

2. sn-Glycerol-3-phosphate:(acceptor) 2-oxidoreductase, EC 1.1.99.5
   FAD + Glycerol-3-phosphate <-> Glycerone-phosphate + FADH2  (cytosol)

3. CDPdiacylglycerol:sn-glycerol-3-phosphate 3-phosphatidyltransferase, EC 2.7.8.5
   Glycerol-3-phosphate + CDP-diacylglycerol -> CMP + Phosphatidylglycerophosphate  (cytosol)

Subsystem: Glycerophospholipid metabolism